Porphyrin and chlorophyll metabolism in unclassified Roseburia (metagenomic species pangenome msp_0296)
Subsystem of Gut microbiome atlas model msp_0296, a genome-scale metabolic model of unclassified Roseburia (metagenomic species pangenome msp_0296). It holds 36 reactions.
The model file names no subsystems; reactions are grouped by the subsystem or pathway that their identifiers have in BiGG, VMH, KEGG or MetaCyc, so a group may be only a fragment of its pathway.

1. 5-Aminolevulinate hydro-lyase(adding 5-aminolevulinate and, EC 4.2.1.24
   2 5-Aminolevulinate => 2 H2O + H+ + Porphobilinogen  (cytosol)

2. Porphobilinogen ammonia-lyase (polymerizing), EC 2.5.1.61, 4.3.1.8
   H2O + 4 Porphobilinogen => 4 NH3 + Hydroxymethylbilane  (cytosol)

3. Hydroxymethylbilane hydro-lyase(cyclizing), EC 4.2.1.75
   Hydroxymethylbilane <=> H2O + UroporphyrinogenIII  (cytosol)

4. Fe(II):oxygen oxidoreductase, EC 1.16.3.1
   O2 + 4 H+ + 4 Fe2+ => 2 H2O + 4 fe3  (cytosol)

5. Protoporphyrin ferro-lyase, EC 4.99.1.1
   Protoporphyrin + Fe2+ => Heme + 2 H+  (cytosol)

6. (S)-4-Amino-5-oxopentanoate 4,5-aminomutase, EC 5.4.3.8
   5-Aminolevulinate <=> L-Glutamate1-semialdehyde  (cytosol)

7. L-glutamate-semialdehyde: NADP+, EC 1.2.1.70
   NADPH + H+ + L-Glutamyl-tRNA-Glu <=> NADP + L-Glutamate1-semialdehyde + tRNA-Glu  (cytosol)

8. L-Glutamate:tRNA(Glu) ligase (AMP-forming), EC 6.1.1.17, 6.1.1.24
   ATP + L-Glutamate + H+ + tRNA-Glu => PPi + AMP + L-Glutamyl-tRNA-Glu  (cytosol)

9. Nicotinate-nucleotide:dimethylbenzimidazole, EC 2.4.2.21
   Nicotinate ribonucleotide + Dimethylbenzimidazole <=> H+ + Niacin + alpha-Ribazole 5'-phosphate  (cytosol)

10. alpha-ribazole 5-phosphate phosphatase, EC 3.1.3.73
   H2O + alpha-Ribazole 5'-phosphate => Phosphate + H+ + alpha-Ribazole  (cytosol)

11. Adenosylcobalamin 5'-phosphate synthase, EC 2.7.8.26
   alpha-Ribazole + Adenosylcobinamide-GDP <=> GMP + Calomide  (cytosol)

12. cob(I)alamin adenosyltransferase, EC 2.5.1.17
   ATP + Cbl <=> Calomide + Triphosphate  (cytosol)

13. ATP:cob(I)yrinic acid-a,c-diamide Cobeta-adenosyltransferase, EC 2.5.1.17
   Triphosphate + Adenosyl cobyrinate diamide => ATP + Cob(I)yrinate diamide  (cytosol)

14. ATP:cobinamide Cobeta-adenosyltransferase, EC 2.5.1.17
   Triphosphate + Adenosyl cobinamide => ATP + Cobinamide  (cytosol)

15. precorrin-6Y:NADP+ oxidoreductase, EC 1.3.1.54
   NADP + Precorrin 6B <=> NADPH + H+ + Precorrin 6A  (cytosol)

16. adenosylcobyric acid synthase (glutamine-hydrolysing), EC 6.3.5.10
   4 H2O + 4 ATP + 4 L-Glutamine + Adenosyl cobyrinate diamide <=> 4 ADP + 4 Phosphate + 4 L-Glutamate + 4 H+ + Adenosylcobyric acid  (cytosol)

17. rxn06887, EC 6.3.5.9
   2 H2O + 2 ATP + 2 L-Glutamine + Hydrogenobyrinate <=> 2 ADP + 2 Phosphate + 2 L-Glutamate + 2 H+ + Hydrogenobyrinate diamide  (cytosol)

18. rxn06979, EC 6.3.1.-
   2 H2O + 2 ATP + 2 L-Glutamine + Cobyrinate <=> 2 ADP + 2 Phosphate + 2 L-Glutamate + 2 H+ + Cob(II)yrinate diamide  (cytosol)

19. adenosylcobyric acid:(R)-1-aminopropan-2-yl phosphate ligase, EC 6.3.1.10
   ATP + (R)-1-Aminopropan-2-yl phosphate + Adenosylcobyric acid <=> ADP + Phosphate + 2 H+ + Adenosyl cobinamide phosphate  (cytosol)

20. Adenosyl cobinamide kinase, EC 2.7.1.156
   ADP + H+ + Adenosyl cobinamide phosphate => ATP + Adenosyl cobinamide  (cytosol)

21. adenosylcobyric acid:(R)-1-aminopropan-2-ol ligase (ADP-forming), EC 6.3.1.10
   ADP + Phosphate + H+ + Adenosyl cobinamide => ATP + 1-Aminopropan-2-ol + Adenosylcobyric acid  (cytosol)

22. Adenosyl cobinamide phosphate guanyltransferase, EC 2.7.7.62
   GTP + H+ + Adenosyl cobinamide phosphate <=> PPi + Adenosylcobinamide-GDP  (cytosol)

23. rxn04413, EC 2.7.1.156
   GDP + H+ + Adenosyl cobinamide phosphate => GTP + Adenosyl cobinamide  (cytosol)

24. sirohydrochlorin cobalt-lyase, EC 4.99.1.3
   Cobalt-precorrin 2 => 2 H+ + Co2+ + Sirohydrochlorin  (cytosol)

25. precorrin-6A reductase, EC 1.3.1.54
   NADPH + H+ + Cobalt-precorrin 6 <=> NADP + Cobalt-precorrin 6B  (cytosol)

26. precorrin-8X methylmutase, EC 5.4.1.2
   Cobalt-precorrin 8 <=> Cobyrinate  (cytosol)

27. L-threonine-O-3-phosphate carboxy-lyase, EC 4.1.1.81
   H+ + L-Threonine phosphate => CO2 + (R)-1-Aminopropan-2-yl phosphate  (cytosol)

28. S-Adenosyl-L-methionine:1-precorrin-6Y C5,15-methyltransferase, EC 2.1.1.132
   2 S-Adenosyl-L-methionine + Precorrin 6B <=> CO2 + 2 S-Adenosyl-homocysteine + 2 H+ + Precorrin 8  (cytosol)

29. S-Adenosyl-L-methionine:precorrin-3B C17-methyltransferase, EC 2.1.1.131
   S-Adenosyl-L-methionine + Precorrin 3B <=> S-Adenosyl-homocysteine + 2 H+ + Precorrin 4  (cytosol)

30. S-adenosyl-L-methionine:precorrin-4 C11 methyltransferase, EC 2.1.1.133
   S-Adenosyl-L-methionine + Precorrin 4 <=> S-Adenosyl-homocysteine + H+ + Precorrin 5  (cytosol)

31. precorrin-3B C17-methyltransferase, EC 2.1.1.131
   S-Adenosyl-L-methionine + Cobalt-precorrin 3 <=> S-Adenosyl-homocysteine + H+ + Cobalt-precorrin 4  (cytosol)

32. cobalt-precorrin-4 methyltransferase, EC 2.1.1.133
   S-Adenosyl-L-methionine + Cobalt-precorrin 4 <=> S-Adenosyl-homocysteine + Cobalt-precorrin 5  (cytosol)

33. rxn07587, EC 2.1.1.195
   S-Adenosyl-homocysteine + H+ + Cobalt-precorrin 6 => S-Adenosyl-L-methionine + Cobalt-precorrin 5B  (cytosol)

34. coproporphyrinogen-III:S-adenosyl-L-methionine, EC 1.3.99.22
   2 S-Adenosyl-L-methionine + CoproporphyrinogenIII <=> 2 CO2 + 2 L-Methionine + ProtoporphyrinogenIX + 2 5'-Deoxyadenosine  (cytosol)

35. rxn07586, EC 3.7.1.12
   H+ + Acetaldehyde + Cobalt-precorrin 5B => H2O + Cobalt-precorrin 5  (cytosol)

36. Precorrin 8X 11,12-methylmutase, EC 5.4.1.2
   H+ + Precorrin 8 <=> Hydrogenobyrinate  (cytosol)